Selenocysteinyl-tRNA(Sec) biosynthesis in Anaerovibrio slackiae

Class: Aminoacyl-tRNA biosynthesis. Proteins placed by automatic annotation (unreviewed entries).

Sub-pathway: L-seryl-tRNA(Sec) from L-serine and tRNA(Sec)
Step 1 of 1: serine--tRNA ligase (EC 6.1.1.11). Genes: serS (FYJ84_12245, A0A6I2UDV6)
  tRNA(Sec) + L-serine + ATP = L-seryl-tRNA(Sec) + AMP + diphosphate + H(+) [RHEA:42580]
  tRNA(Ser) + L-serine + ATP = L-seryl-tRNA(Ser) + AMP + diphosphate + H(+) [RHEA:12292]
